Protoporphyrin-IX biosynthesis in Subtercola boreus

Class: Porphyrin-containing compound metabolism. Proteins placed by automatic annotation (unreviewed entries).

Sub-pathway: 5-aminolevulinate from L-glutamyl-tRNA(Glu)
Step 1 of 2: glutamyl-tRNA reductase (EC 1.2.1.70). Genes: hemA (B7R54_00345, A0A3E0VDK5)
  (S)-4-amino-5-oxopentanoate + tRNA(Glu) + NADP(+) = L-glutamyl-tRNA(Glu) + NADPH + H(+) [RHEA:12344]
Step 2 of 2: glutamate-1-semialdehyde 2,1-aminomutase (EC 5.4.3.8). Genes: hemL (B7R54_00405, A0A3E0VDL4)
  (S)-4-amino-5-oxopentanoate = 5-aminolevulinate [RHEA:14265]

Sub-pathway: coproporphyrinogen-III from 5-aminolevulinate
Step 1 of 4: porphobilinogen synthase (EC 4.2.1.24). Genes: B7R54_00400 (A0A3E0VEP1)
  2 5-aminolevulinate = porphobilinogen + 2 H2O + H(+) [RHEA:24064]
Step 3 of 4: uroporphyrinogen-III synthase (EC 4.2.1.75). Genes: B7R54_00390 (A0A3E0VDV8)
  hydroxymethylbilane = uroporphyrinogen III + H2O [RHEA:18965]
Step 4 of 4: uroporphyrinogen decarboxylase (EC 4.1.1.37). Genes: hemE (B7R54_00350, A0A3E0VD67)
  uroporphyrinogen III + 4 H(+) = coproporphyrinogen III + 4 CO2 [RHEA:19865]
